Phosphatidylethanolamine biosynthesis in Belliella pelovolcani

Class: Phospholipid metabolism. Proteins placed by automatic annotation (unreviewed entries).

Sub-pathway: phosphatidylethanolamine from CDP-diacylglycerol
Step 2 of 2: phosphatidylserine decarboxylase (EC 4.1.1.65). Genes: psd (SAMN05421761_102337, A0A1N7KTT8)
  a 1,2-diacyl-sn-glycero-3-phospho-L-serine + H(+) = a 1,2-diacyl-sn-glycero-3-phosphoethanolamine + CO2 [RHEA:20828]
